Organism: Carica papaya
Source: MapMan bin assignment (PLAZA 5.0)

Hydroxylase (5):
Cpa.g.sc1525.1, Cpa.g.sc49.19, Cpa.g.sc81.115, Cpa.g.sc62.9, Cpa.g.sc55.153

MapMan bin: Phytohormone action > abscisic acid > conjugation and degradation
Identifier: 11.1.3
Parent bin: Phytohormone action > abscisic acid
Child terms with annotated genes: Phytohormone action > abscisic acid > conjugation and degradation > abscisic acid hydroxylase (5)
